L-lysine biosynthesis via DAP pathway in Aquella oligotrophica

Class: Amino-acid biosynthesis. Proteins placed by automatic annotation (unreviewed entries).

Sub-pathway: (S)-tetrahydrodipicolinate from L-aspartate
Step 1 of 4: aspartate kinase (EC 2.7.2.4). Genes: CUN60_02290 (A0A2I7N429)
  L-aspartate + ATP = 4-phospho-L-aspartate + ADP [RHEA:23776]
Step 1 of 4: aspartate kinase (EC 2.7.2.4); homoserine dehydrogenase (EC 1.1.1.3). Genes: CUN60_11415 (A0A2I7N9Q5)
  L-aspartate + ATP = 4-phospho-L-aspartate + ADP [RHEA:23776]
  L-homoserine + NAD(+) = L-aspartate 4-semialdehyde + NADH + H(+) [RHEA:15757]
  L-homoserine + NADP(+) = L-aspartate 4-semialdehyde + NADPH + H(+) [RHEA:15761]
Step 2 of 4: aspartate-semialdehyde dehydrogenase (EC 1.2.1.11). Genes: asd (CUN60_05405, A0A2I7N6A9)
  L-aspartate 4-semialdehyde + phosphate + NADP(+) = 4-phospho-L-aspartate + NADPH + H(+) [RHEA:24284]
Step 3 of 4: 4-hydroxy-tetrahydrodipicolinate synthase (EC 4.3.3.7). Genes: dapA (CUN60_11330, A0A2I7N8U2)
  L-aspartate 4-semialdehyde + pyruvate = (2S,4S)-4-hydroxy-2,3,4,5-tetrahydrodipicolinate + H2O + H(+) [RHEA:34171]
Step 4 of 4: 4-hydroxy-tetrahydrodipicolinate reductase (EC 1.17.1.8). Genes: dapB (CUN60_08500, A0A2I7N783)
  (S)-2,3,4,5-tetrahydrodipicolinate + NAD(+) + H2O = (2S,4S)-4-hydroxy-2,3,4,5-tetrahydrodipicolinate + NADH + H(+) [RHEA:35323]
  (S)-2,3,4,5-tetrahydrodipicolinate + NADP(+) + H2O = (2S,4S)-4-hydroxy-2,3,4,5-tetrahydrodipicolinate + NADPH + H(+) [RHEA:35331]

Sub-pathway: LL-2,6-diaminopimelate from (S)-tetrahydrodipicolinate (succinylase route)
Step 1 of 3: 2,3,4,5-tetrahydropyridine-2,6-dicarboxylate N-succinyltransferase (EC 2.3.1.117). Genes: dapD (CUN60_00085, A0A2I7N2T0)
  (S)-2,3,4,5-tetrahydrodipicolinate + succinyl-CoA + H2O = (S)-2-succinylamino-6-oxoheptanedioate + CoA [RHEA:17325]
Step 3 of 3: succinyl-diaminopimelate desuccinylase (EC 3.5.1.18). Genes: dapE (CUN60_08655, A0A2I7N7E7)
  N-succinyl-(2S,6S)-2,6-diaminopimelate + H2O = (2S,6S)-2,6-diaminopimelate + succinate [RHEA:22608]

Sub-pathway: DL-2,6-diaminopimelate from LL-2,6-diaminopimelate
Step 1 of 1: diaminopimelate epimerase (EC 5.1.1.7). Genes: dapF (CUN60_01830, A0A2I7N3Q6)
  (2S,6S)-2,6-diaminopimelate = meso-2,6-diaminopimelate [RHEA:15393]

Sub-pathway: L-lysine from DL-2,6-diaminopimelate
Step 1 of 1: diaminopimelate decarboxylase (EC 4.1.1.20). Genes: lysA (CUN60_05250, A0A2I7N679)
  meso-2,6-diaminopimelate + H(+) = L-lysine + CO2 [RHEA:15101]
